tRNA modification in Candidatus Micrarchaeota archaeon

Genome GCA_021654395.1 (Other_Archaea); 15 of 67 orthologous groups present.

- MiaB, tRNA A37 methylthiotransferase MiaB (COG0621; EC 2.8.4.3): ARM1_0333 (BCS90876.1, 418 aa)
  N(6)-dimethylallyladenosine(37) in tRNA + (sulfur carrier)-SH + AH2 + 2 S-adenosyl-L-methionine = 2-methylsulfanyl-N(6)-dimethylallyladenosine(37) in tRNA + (sulfur carrier)-H + 5'-deoxyadenosine + L-methionine + A + S-adenosyl-L-homocysteine + 2 H(+)
- TsaC, tRNA A37 threonylcarbamoyladenosine synthetase subunit TsaC/SUA5/YrdC (COG0009; EC 2.7.7.87): ARM1_0762 (BCS91305.1, 351 aa)
  L-threonine + hydrogencarbonate + ATP = L-threonylcarbamoyladenylate + diphosphate + H2O
- TsaD, tRNA A37 threonylcarbamoyltransferase TsaD (COG0533; EC 2.3.1.234): ARM1_0163 (BCS90706.1, 329 aa)
  L-threonylcarbamoyladenylate + adenosine(37) in tRNA = N(6)-L-threonylcarbamoyladenosine(37) in tRNA + AMP + H(+)
- Bud32, tRNA A37 threonylcarbamoyltransferase component Bud32 (COG3642): ARM1_0162 (BCS90705.1, 190 aa)
- CCA1, tRNA nucleotidyltransferase (CCA-adding enzyme) (COG1746; EC 2.7.7.72): ARM1_0347 (BCS90890.1, 454 aa)
  a tRNA precursor + 2 CTP + ATP = a tRNA with a 3' CCA end + 3 diphosphate
- Gcd14, tRNA A58 N-methylase Trm61 (COG2519; EC 2.1.1.220): ARM1_0479 (BCS91022.1, 194 aa)
  adenosine(58) in tRNA + S-adenosyl-L-methionine = N(1)-methyladenosine(58) in tRNA + S-adenosyl-L-homocysteine + H(+)
- SEN2, tRNA splicing endonuclease subunit SEN34 (COG1676; EC 4.6.1.16): ARM1_0283 (BCS90826.1, 382 aa)
  pretRNA = a 3'-half-tRNA molecule with a 5'-OH end + a 5'-half-tRNA molecule with a 2',3'-cyclic phosphate end + an intron with a 2',3'-cyclic phosphate and a 5'-hydroxyl terminus
- Trm5, tRNA-G37 N-methylase Trm5 (COG2520; EC 2.1.1.228): ARM1_0020 (BCS90563.1, 378 aa), ARM1_0692 (BCS91235.1, 324 aa)
  guanosine(37) in tRNA + S-adenosyl-L-methionine = N(1)-methylguanosine(37) in tRNA + S-adenosyl-L-homocysteine + H(+)
- Trm7, tRNA-C32/G34 (ribose-2'-O)-methylase Trm7 (COG0293; EC 2.1.1.205): ARM1_0444 (BCS90987.1, 309 aa)
  cytidine(32)/guanosine(34) in tRNA + 2 S-adenosyl-L-methionine = 2'-O-methylcytidine(32)/2'-O-methylguanosine(34) in tRNA + 2 S-adenosyl-L-homocysteine + 2 H(+)
- TrmJ, tRNA-C32,U32 (ribose-2'-O)-methylase TrmJ or a related methyltransferase (COG0565; EC 2.1.1.200): ARM1_0777 (BCS91320.1, 225 aa)
  (1) cytidine(32) in tRNA + S-adenosyl-L-methionine = 2'-O-methylcytidine(32) in tRNA + S-adenosyl-L-homocysteine + H(+). (2) uridine(32) in tRNA + S-adenosyl-L-methionine = 2'-O-methyluridine(32) in tRNA + S-adenosyl-L-homocysteine + H(+)
- CmoM, tRNA-U34 5-carboxymethoxyuridine methylase CmoM (COG2227; EC:2.1.1.-): ARM1_0828 (BCS91371.1, 206 aa)
- Trm1, tRNA-G26 N,N-dimethylase Trm1 (COG1867; EC 2.1.1.216): ARM1_0344 (BCS90887.1, 373 aa)
  guanosine(26) in tRNA + 2 S-adenosyl-L-methionine = N(2)-dimethylguanosine(26) in tRNA + 2 S-adenosyl-L-homocysteine + 2 H(+)
- TruD, tRNA(Glu) U13 pseudouridine synthase TruD (COG0585; EC 5.4.99.27): ARM1_0423 (BCS90966.1, 398 aa)
  uridine(13) in tRNA = pseudouridine(13) in tRNA
- Tyw1, Wyosine [tRNA(Phe)-imidazoG37] synthetase (COG0731; EC 4.1.3.44): ARM1_0062 (BCS90605.1, 334 aa)
  N(1)-methylguanosine(37) in tRNA(Phe) + pyruvate + S-adenosyl-L-methionine = 4-demethylwyosine(37) in tRNA(Phe) + 5'-deoxyadenosine + L-methionine + CO2 + H2O
- Tyw3, tRNA(Phe) wybutosine-synthesizing methylase Tyw3 (COG1590; EC 2.1.1.282): ARM1_0567 (BCS91110.1, 194 aa)
  4-demethyl-7-[(3S)-3-amino-3-carboxypropyl]wyosine(37) in tRNA(Phe) + S-adenosyl-L-methionine = 7-[(3S)-3-amino-3-carboxypropyl]wyosine(37) in tRNA(Phe) + S-adenosyl-L-homocysteine + H(+)
Not found in this genome: DusA (COG0042), MiaA (COG0324), MiaE (COG4445), TsaB (COG1214), TsaE (COG0802), TcdA (COG1179), Pcc1 (COG2892), Trm11 (COG1041), TrmB (COG0220), TrmD (COG0336), MnmA (COG0482), MnmC (COG4121), MnmE (COG0486), MnmG (COG0445), PcnB (COG0617), QueA (COG0809), QueC (COG0603), QueD (COG0720), QueE (COG0602), QueFC (COG0780), QueG (COG1600), Cgi121 (COG1617), Pus10 (COG1258), SelU (COG2603), SpoU (COG0566), TadA (COG0590), Tan1 (COG1818), RluF (COG1187), Tgt (COG0343), Thg1 (COG4021), TiaS (COG1571), TilS (COG0037), TmcA (COG1444), TmcAL (COG1323), Trl1 (COG5324), Trm4 (COG0144), TrmA (COG2265), TrmFO (COG1206), Dcm (COG0270), CmoB (COG0500), TapT (COG1187), TrmK (COG2384), TrmL (COG0219), TrmN6 (COG4123), TrmO (COG1720), TrmR (COG4122), TrmY (COG1901), Trm10 (COG2419), Trm14 (COG0116), TruA (COG0101), TruB (COG0130),  (COG2117)
